Pathway: Furfural degradation - Vreelandella sp. SM1641
KEGG pathway vrs00365
Organism: Vreelandella sp. SM1641 (Prokaryotes > Bacteria > other Gammaproteobacteria > Vreelandella)
Projected from a reference pathway through KEGG orthologs, so not all of it need apply to this organism.
Class: Metabolism > Xenobiotics biodegradation and metabolism

## Reactions
  Furfural => 2-Furoate. Furfural + H2O + Oxygen <=> 2-Furoate + Hydrogen peroxide (R10212). Catalysed by 5-(hydroxymethyl)furfural/furfural oxidase: V8F66_14265.
  5-Hydroxymethyl-2-furaldehyde => 2,5-Furandicarboxylate. 5-Hydroxymethyl-2-furaldehyde + 3 Oxygen + 2 H2O <=> 2,5-Furandicarboxylate + 3 Hydrogen peroxide (R10858, EC 1.1.3.47). Catalysed by 5-(hydroxymethyl)furfural/furfural oxidase: V8F66_14265.
